Organism: Fibroporia radiculosa. Proteins placed by automatic annotation (unreviewed entries).

Other members. Genes: FIBRA_02437 (J4HUY4)

Pathway: S-adenosylmethioninamine biosynthesis (amine and polyamine biosynthesis) in Fibroporia radiculosa.
